LPS lipid A biosynthesis in Paraburkholderia steynii

Class: Bacterial outer membrane biogenesis. Proteins placed by automatic annotation (unreviewed entries).

Member: UDP-N-acetylglucosamine diphosphorylase (EC 2.7.7.23); glucosamine-1-phosphate N-acetyltransferase (EC 2.3.1.157). Genes: glmU (BZM27_34175, A0A4R0XE60)
  N-acetyl-alpha-D-glucosamine 1-phosphate + UTP + H(+) = UDP-N-acetyl-alpha-D-glucosamine + diphosphate [RHEA:13509]
  alpha-D-glucosamine 1-phosphate + acetyl-CoA = N-acetyl-alpha-D-glucosamine 1-phosphate + CoA + H(+) [RHEA:13725]
Member: glucosamine-1-phosphate N-acetyltransferase (EC 2.3.1.157); UDP-N-acetylglucosamine diphosphorylase (EC 2.7.7.23). Genes: glmU (SAMN04487926_107284, A0A7Z7FGZ7)
  alpha-D-glucosamine 1-phosphate + acetyl-CoA = N-acetyl-alpha-D-glucosamine 1-phosphate + CoA + H(+) [RHEA:13725]
  N-acetyl-alpha-D-glucosamine 1-phosphate + UTP + H(+) = UDP-N-acetyl-alpha-D-glucosamine + diphosphate [RHEA:13509]
Member: UDP-3-O-(3-hydroxymyristoyl)glucosamine N-acyltransferase (EC 2.3.1.191). Genes: lpxD (BZM27_29840, A0A4R0XBC0), lpxD (SAMN04487926_101146, A0A7Z7FDX1)
  a UDP-3-O-[(3R)-3-hydroxyacyl]-alpha-D-glucosamine + a (3R)-hydroxyacyl-[ACP] = a UDP-2-N,3-O-bis[(3R)-3-hydroxyacyl]-alpha-D-glucosamine + holo-[ACP] + H(+) [RHEA:53836]
Member: lipid-A-disaccharide synthase (EC 2.4.1.182). Genes: lpxB (SAMN04487926_101143, A0A7Z7B1Q9)
  a lipid X + a UDP-2-N,3-O-bis[(3R)-3-hydroxyacyl]-alpha-D-glucosamine = a lipid A disaccharide + UDP + H(+) [RHEA:67828]
